Fatty acid biosynthesis in Methylophilus medardicus

Class: Lipid metabolism. Proteins placed by automatic annotation (unreviewed entries).

Member: enoyl-[acyl-carrier-protein] reductase (NADH) (EC 1.3.1.9). Genes: FIU01_05995 (A0A5B8CS77)
  a 2,3-saturated acyl-[ACP] + NAD(+) = a (2E)-enoyl-[ACP] + NADH + H(+) [RHEA:10240]
Member: beta-ketoacyl-[acyl-carrier-protein] synthase III (EC 2.3.1.180). Genes: fabH (FIU01_05765, A0A5B8CSA7)
  malonyl-[ACP] + acetyl-CoA + H(+) = 3-oxobutanoyl-[ACP] + CO2 + CoA [RHEA:12080]
Member: 3-hydroxyacyl-[acyl-carrier-protein] dehydratase (EC 4.2.1.59); trans-2-decenoyl-[acyl-carrier-protein] isomerase (EC 5.3.3.14). Genes: fabA (FIU01_05240, A0A5B8CSX4)
  a (3R)-hydroxyacyl-[ACP] = a (2E)-enoyl-[ACP] + H2O [RHEA:13097]
  (3R)-hydroxydecanoyl-[ACP] = (2E)-decenoyl-[ACP] + H2O [RHEA:41860]
  (2E)-decenoyl-[ACP] = (3Z)-decenoyl-[ACP] [RHEA:23568]
Member: 3-oxoacyl-[acyl-carrier-protein] reductase (EC 1.1.1.100). Genes: fabG (FIU01_05775, A0A5B8CS04)
  a (3R)-hydroxyacyl-[ACP] + NADP(+) = a 3-oxoacyl-[ACP] + NADPH + H(+) [RHEA:17397]
Member: beta-ketoacyl-[acyl-carrier-protein] synthase I (EC 2.3.1.41); beta-ketoacyl-[acyl-carrier-protein] synthase II (EC 2.3.1.179). Genes: fabF (FIU01_05785, A0A5B8CS23)
  a fatty acyl-[ACP] + malonyl-[ACP] + H(+) = a 3-oxoacyl-[ACP] + holo-[ACP] + CO2 [RHEA:22836]
  (9Z)-hexadecenoyl-[ACP] + malonyl-[ACP] + H(+) = 3-oxo-(11Z)-octadecenoyl-[ACP] + holo-[ACP] + CO2 [RHEA:55040]
Other members. Genes: acpP (FIU01_05780, A0A5B8CS13), FIU01_11970 (A0A5B8CV70)
